A KEGG organism pathway
Organism: Chlamydia felis Fe/C-56 (Prokaryotes > Bacteria > Chlamydiota > Chlamydia)
The steps and any description are KEGG's general ones. This genome's genes are matched to them by orthology.

## Reaction sequence 1 (genes listed for only part of it)
1) D-Glucose 1-phosphate => UDP-glucose. Reaction R00289. No gene is listed for this step.
2) UDP-glucose => Amylose. Reaction R00292. No gene is listed for this step.
3) From the substrate of step 1: D-Glucose 1-phosphate => ADP-glucose. ATP + D-Glucose 1-phosphate <=> Diphosphate + ADP-glucose (R00948, EC 2.7.7.27). Catalysed by glucose-1-phosphate adenylyltransferase: glgC (CF0873).
4) ADP-glucose => Amylose. ADP-glucose + Amylose <=> ADP + Amylose (R02421, EC 2.4.1.21). Catalysed by starch synthase: glgA (CF0193).
5) Amylose <=> Starch (R02110, EC 2.4.1.18). Catalysed by 1,4-alpha-glucan branching enzyme: glgB (CF0740).

## Further reactions
Starch => Maltodextrin. Starch + n H2O <=> (n+1) Maltodextrin (R11261, EC 3.2.1.68). Catalysed by isoamylase: glgX (CF0600).
Starch => D-Glucose 1-phosphate. Starch + Orthophosphate <=> Amylose + D-Glucose 1-phosphate (R02111, EC 2.4.1.1). Catalysed by glycogen phosphorylase: glgP (CF0532); 4-alpha-glucanotransferase: malQ (CF0551).
D-Glucose 6-phosphate <=> D-Fructose 6-phosphate (R00771, EC 5.3.1.9). Catalysed by glucose-6-phosphate isomerase: pgi (CF0280).
Maltose => D-Glucose + Amylose. Amylose + n D-Glucose <=> n Maltose (R05196, EC 2.4.1.25). Catalysed by 4-alpha-glucanotransferase: malQ.

Name of this pathway: Starch and sucrose metabolism - Chlamydia felis Fe/C-56
KEGG pathway cfe00500
Class: Metabolism > Carbohydrate metabolism

## Modules complete in this genome
Glycogen biosynthesis, glucose-1P => glycogen/starch (M00854)
